L-homocysteine biosynthesis in Gymnodinialimonas ceratoperidinii

Class: Amino-acid biosynthesis. Proteins placed by automatic annotation (unreviewed entries).

Sub-pathway: L-homocysteine from S-adenosyl-L-homocysteine
Step 1 of 1: adenosylhomocysteinase (EC 3.13.2.1). Genes: ahcY (KYE46_02540, A0A8F6TXA7)
  S-adenosyl-L-homocysteine + H2O = L-homocysteine + adenosine [RHEA:21708]
